Organism: Mus musculus (translated from human by orthology)

Regulation collected from pathway and interaction resources:
1. [this gene product] acts on [this gene product] [CellChatDB; PMID 32694982, 35253643]
2. Pcdha2 activates [this gene product] [SIGNOR; PMID 16697637]
3. Pcdha9 (Protocadherin alpha-9) activates [this gene product] [SIGNOR; PMID 16697637]
4. Ar (Androgen receptor) regulates transcription of [this gene product] [HTRIdb; PMID 20610535]

Target: Pcdhgb1
Identifier: Q91XX8